One subsystem of EMBL GEMs Ktedonobacter racemifer DSM 44963 SOSP1 21, a genome-scale metabolic model of Ktedonobacter racemifer DSM 44963 SOSP1 21: 13 reactions and 24 genes.
The model file names no subsystems; reactions are grouped by the subsystem or pathway that their identifiers have in BiGG, VMH, KEGG or MetaCyc, so a group may be only a fragment of its pathway.

reaction | equation | compartment | EC | gene rule | PMID
2-Oxogluterate dehydrogenase | 2-Oxoglutarate + CoA + NAD+ -> CO2 + NADH + Succinyl-CoA | cytosol | 2.3.1.61 | WP_007911903.1 and WP_007922929.1 and WP_007922931.1 | -
Succinyl-CoA synthetase (ADP-forming) | ATP + CoA + Succinate <-> ADP + Phosphate + Succinyl-CoA | cytosol | 6.2.1.5 | WP_007909033.1 and WP_007909034.1 | -
Fumarate reductase | Fumarate + Menaquinol 8 -> Menaquinone 8 + Succinate | cytosol | - | WP_007912502.1 and WP_007912504.1 and WP_007912506.1 and WP_007912507.1 | -
Fumarate reductase | 2-Demethylmenaquinol 8 + Fumarate -> 2-Demethylmenaquinone 8 + Succinate | cytosol | 1.3.99.1 | WP_007912502.1 and WP_007912504.1 and WP_007912506.1 and WP_007912507.1 | -
Fumarase | Fumarate + H2O <-> L-Malate | cytosol | 4.2.1.2 | WP_007913921.1 or WP_040445101.1 | -
Malate dehydrogenase | L-Malate + NAD+ <-> H+ + NADH + Oxaloacetate | cytosol | 1.1.1.37 | WP_007907923.1 or WP_040447022.1 | -
Citrate synthase | Acetyl-CoA + H2O + Oxaloacetate -> Citrate + CoA + H+ | cytosol | 2.3.3.3 | WP_007907483.1 or WP_007912489.1 or WP_007922285.1 | -
Aconitase | Citrate <-> Isocitrate | cytosol | 4.2.1.3 | WP_007911200.1 or WP_007914092.1 or WP_007919258.1 or (WP_007907327.1 and WP_007907328.1) | -
Aconitase (half-reaction B, Isocitrate hydro-lyase) | Cis-Aconitate + H2O <-> Isocitrate | cytosol | 4.2.1.3 | WP_007911200.1 or WP_007914092.1 or WP_007919258.1 | -
Aconitase (half-reaction A, Citrate hydro-lyase) | Citrate <-> Cis-Aconitate + H2O | cytosol | 4.2.1.3 | WP_007911200.1 or WP_007914092.1 or WP_007919258.1 | -
Citrate lyase | Citrate -> Acetate + Oxaloacetate | cytosol | 4.1.3.6 | WP_007919264.1 | -
2 oxoglutarate decarboxylase | 2-Oxoglutarate + H+ -> CO2 + Succinic semialdehyde | cytosol | 4.1.1.71 | WP_007911396.1 | -
Succinate dehydrogenase | FADH2 + Fumarate -> FAD + Succinate | cytosol | 1.3.5.1 | WP_007918795.1 or (WP_007912502.1 and WP_007912504.1 and WP_007912506.1 and WP_007912507.1) | -

Subsystem: Citric Acid Cycle